Two-component system - Methylobacterium oryzae
KEGG pathway mor02020
Organism: Methylobacterium oryzae (Prokaryotes > Bacteria > Alphaproteobacteria > Methylobacterium)
The steps and any description are KEGG's general ones. This genome's genes are matched to them by orthology.
Class: Environmental Information Processing > Signal transduction

## Interactions and regulation (reference wiring, genes placed by orthology)
- Key: -> activation, -| inhibition, => induced expression, =| repressed expression, --- binding, -+- dissociation, ..> indirect effect, -/- lost interaction, ... state change.
- Orthophosphate is linked to phoR (relation type not given)
- phoR -> phoB (phosphorylation)
- Potassium cation is linked to MOC_3984 [envZ] (relation type not given)
- MOC_3984 [envZ] -> MOC_4771 [ompR] (phosphorylation)
- Potassium cation -> kdpD
- kdpD -> MOC_3126 [kdpE]/MOC_0213 [kdpE] (phosphorylation)
- MOC_3126 [kdpE]/MOC_0213 [kdpE] => kdpA; kdpB; kdpC
- glnD -> MOC_5841 [glnB]
- MOC_5841 [glnB] -> MOC_2578 [glnL]
- MOC_2578 [glnL] -> ntrC (phosphorylation)
- ntrC => glnA/MOC_5839 [glnA]
- Nitrogen is linked to MOC_2578 [glnL] and MOC_1869 [ntrY] (relation type not given)
- MOC_1869 [ntrY] -> MOC_1870 [ntrX] (phosphorylation)
- MOC_1870 [ntrX] => MOC_5234 [nifA]
- Succinate/(S)-Malate/L-Aspartate is linked to dctB (relation type not given)
- dctB -> MOC_0355 [dctD] (phosphorylation)
- MOC_0355 [dctD] => dctA/MOC_3378 [dctA]/MOC_0352 [dctA]
- MOC_3466 [chvG] -> MOC_3467 [chvI] (phosphorylation)
- the complex of cheA/MOC_4643 [cheA]/MOC_5522 [cheA] + MOC_6109 [mcp] group (MOC_6109 [mcp], MOC_5897 [mcp], MOC_4368 [mcp], MOC_5137 [mcp], MOC_5237 [mcp], MOC_5492 [mcp], MOC_5520 [mcp], MOC_5524 [mcp], MOC_5650 [mcp], MOC_2951 [mcp], MOC_3312 [mcp], MOC_3336 [mcp], MOC_3459 [mcp], MOC_3460 [mcp], MOC_3661 [mcp], MOC_0204 [mcp], MOC_0206 [mcp], MOC_0693 [mcp], MOC_0850 [mcp], MOC_1172 [mcp], MOC_1331 [mcp], MOC_3679 [mcp], MOC_2499 [mcp], MOC_2502 [mcp], MOC_4052 [mcp], MOC_2230 [mcp], MOC_2388 [mcp], MOC_2785 [mcp], MOC_4199 [mcp], MOC_4963 [mcp]) + cheW group (cheW, MOC_2594 [cheW], MOC_2596 [cheW], MOC_5523 [cheW], MOC_5525 [cheW]) -> MOC_4641 [cheY] group (MOC_4641 [cheY], MOC_1100 [cheY], MOC_5516 [cheY], MOC_6123 [cheY], MOC_0147 [cheY]); cheB group (cheB, cheR, MOC_4640 [cheB], MOC_5526 [cheB], MOC_0486 [cheBR]) (phosphorylation)
- cheB group -| MOC_6109 [mcp] group (demethylation)
- cheR group (cheR, MOC_2595 [cheR], MOC_4639 [cheR], MOC_0486 [cheBR]) -> MOC_6109 [mcp] group (methylation)
- MOC_5351 [divJ] -> MOC_2269 [pleD]; MOC_2270 [divK]/MOC_4086 [divK]/MOC_0226 [divK] (phosphorylation)
- MOC_2270 [divK]/MOC_4086 [divK]/MOC_0226 [divK] -> pleC/MOC_2152 [pleC]
- MOC_2270 [divK]/MOC_4086 [divK]/MOC_0226 [divK] -| MOC_2645 [cckA] (indirect effect)
- MOC_2645 [cckA] -> MOC_4644 [chpT] (phosphorylation)
- MOC_4644 [chpT] -| MOC_0042 [cpdR]/MOC_4569 [cpdR] (phosphorylation)
- MOC_4644 [chpT] -> MOC_6155 [ctrA] (phosphorylation)
- pleC/MOC_2152 [pleC] -> MOC_2269 [pleD] (phosphorylation)
- MOC_2269 [pleD] is linked to 3',5'-Cyclic diGMP (relation type not given)
- Oxygen is linked to MOC_5880 [fixL] group (MOC_5880 [fixL], MOC_4581 [fixL], MOC_0304 [fixL], MOC_2989 [fixL]) (relation type not given)
- MOC_5880 [fixL] group -> fixJ group (fixJ, MOC_5879 [fixJ], MOC_4582 [fixJ], MOC_2991 [fixJ]) (phosphorylation)
- fixJ group => MOC_5234 [nifA]; MOC_4586 [fixK]/MOC_2992 [fixK]
- MOC_0937 [ssrB] => MOC_0937 [ssrB]
- MOC_2477 [rpfG]/MOC_1999 [rpfG] ..> rpoN
- MOC_5032 [regB] -> MOC_5031 [regA] (phosphorylation)
- MOC_5031 [regA] => pufM group (pufM, pufL, MOC_3178 [pufA], MOC_3179 [pufB]); MOC_2246 [puhA]; MOC_4171 [CYC]/MOC_1382 [CYC]/MOC_0842 [CYC]; MOC_5234 [nifA]; petA; MOC_0620 [fbcH]; MOC_0621 [CYC1]/MOC_0620 [fbcH]; cydA/MOC_5615 [cydA]/MOC_0201 [cydA]; cydB/MOC_5616 [cydB]/MOC_0200 [cydB]
- MOC_0307 [two-component system, sensor histidine kinase]/MOC_1507 [two-component system, sensor histidine kinase] -> MOC_3928 [hptB] (phosphorylation)
- MOC_4035 [two-component system, sensor histidine kinase] -> MOC_3928 [hptB] (phosphorylation)

## Genes
- phoR (MOC_4110): Phosphate regulon sensor protein PhoR [K07636; EC 2.7.13.3]
- phoB (MOC_2766): phosphate regulon transcriptional regulatory protein PhoB [K07657]
- MOC_5323: Putative alkaline phosphatase [K01113; EC 3.1.3.1]
- pstS (MOC_2771): phosphate ABC transporter, phosphate-binding protein PstS [K02040]
- MOC_0230: Phosphate transport system substrate-binding protein [K02040]
- MOC_4804: Acid phosphatase [K09474; EC 3.1.3.2]
- MOC_3984: Integral membrane sensor signal transduction histidine kinase [K07638; EC 2.7.13.3]
- MOC_4771: Two component winged helix family transcriptional regulator [K07659]
- MOC_6003: Protease Do [K04771; EC 3.4.21.107]
- MOC_5187: Protease Do [K04771; EC 3.4.21.107]
- MOC_0433: Peptidase S1 and S6 chymotrypsin/Hap [K04771; EC 3.4.21.107]
- MOC_3221: RND family efflux transporter MFP subunit [K07799]
- MOC_2484: RND family efflux transporter MFP subunit [K07799]
- MOC_4983: RND family efflux transporter MFP subunit [K07799]
- MOC_4982: Acriflavin resistance protein [K07788]
- MOC_4981: Acriflavin resistance plasma membrane protein [K07789]
- flaA (MOC_2076): Flagellin protein FlaA [K02406]
- fliD (MOC_1572): Flagellar hook-associated protein fliD [K02406]
- MOC_3360: Flagellar hook-associated protein fliD [K02406]
- MOC_3387: Flagellar hook-associated protein fliD [K02406]
- motA (MOC_4967): Flagellar motor rotation protein MotA [K02556]
- MOC_5012: MotA/TolQ/ExbB proton channel [K02556]
- MOC_2108: Flagellar motor rotation protein MotA [K02556]
- kdpD (MOC_0214): Osmosensitive K+ channel histidine kinase KdpD [K07646; EC 2.7.13.3]
- MOC_3126: Two component winged helix family transcriptional regulator [K07667]
- MOC_0213: Two component winged helix family transcriptional regulator [K07667]
- kdpA (MOC_0218): Potassium-transporting ATPase A chain [K01546]
- kdpB (MOC_0216): Potassium-transporting ATPase B chain [K01547; EC 7.2.2.6]
- kdpC (MOC_0215): Potassium-transporting ATPase C chain [K01548]
- MOC_3076: Cytochrome oxidase assembly protein [K02259; EC 1.17.99.9]
- dnaA (MOC_0001): Chromosomal replication initiator protein DnaA [K02313]
- MOC_3466: Integral membrane sensor signal transduction histidine kinase [K14980; EC 2.7.13.3]
- MOC_3467: Two component winged helix family transcriptional regulator [K14981]
- MOC_0700: Citrate (Pro-3S)-lyase [K01644; EC 4.1.3.34]
- MOC_2706: Citrate (Pro-3S)-lyase [K01644; EC 4.1.3.34]
- MOC_0687: Triphosphoribosyl-dephospho-CoA synthetase MdcB [K05966; EC 2.4.2.52]
- MOC_5796: Citrate carrier protein [K11616]
- MOC_3003: Respiratory nitrate reductase alpha chain [K00370; EC 1.7.5.1, 1.7.99.-]
- narH (MOC_3002): Respiratory nitrate reductase beta chain [K00371; EC 1.7.5.1, 1.7.99.-]
- narI (MOC_3000): Respiratory nitrate reductase gamma chain [K00374; EC 1.7.5.1, 1.7.99.-]
- narJ (MOC_3001): Respiratory nitrate reductase delta chain [K00373]
- MOC_3902: Integral membrane sensor signal transduction histidine kinase [K07675; EC 2.7.13.3]
- MOC_3395: Multi-sensor signal transduction histidine kinase [K07675; EC 2.7.13.3]
- MOC_0583: Integral membrane sensor signal transduction histidine kinase [K07675; EC 2.7.13.3]
- MOC_4010: Flp/Fap pilin component [K02651]
- cpaB (MOC_4337): Flp pilus assembly protein CpaB [K02279]
- MOC_4338: Type II, III secretion system protein [K02280]
- MOC_4340: Response regulator receiver protein [K02282]
- MOC_4341: Type II secretion system protein E [K02283; EC 7.4.2.8]
- MOC_4342: Type II secretion system protein [K12510]
- MOC_4343: Type II secretion system protein [K12511]
- MOC_2751: protein of unassigned function [K27080]
- glnD (MOC_4064): protein-P-II uridylyltransferase [K00990; EC 2.7.7.59]
- MOC_5841: Nitrogen regulatory protein P-II [K04751]
- MOC_2578: Nitrogen regulation protein ntrB [K07708; EC 2.7.13.3]
- ntrC (MOC_2577): nitrogen regulation protein NR(I) [K07712]
- glnA (MOC_5837): Glutamine synthetase type I [K01915; EC 6.3.1.2]
- MOC_5839: Glutamine synthetase type II, (eukaryotic) [K01915; EC 6.3.1.2]
- MOC_1869: PAS/PAC sensor hybrid histidine kinase [K13598; EC 2.7.13.3]
- MOC_1870: Two component, sigma54 specific, Fis family transcriptional regulator [K13599]
- MOC_5234: Two component, sigma54 specific, transcriptional regulator, Fis family [K02584]
- MOC_6172: protein of unassigned function [K07803]
- MOC_5827: Acetyl-CoA acetyltransferase [K00626; EC 2.3.1.9]
- MOC_5112: Acetyl-CoA acetyltransferase [K00626; EC 2.3.1.9]
- MOC_0002: Acetyl-CoA acetyltransferase [K00626; EC 2.3.1.9]
- MOC_1279: Acetyl-CoA acetyltransferase [K00626; EC 2.3.1.9]
- MOC_0868: acetyl-CoA acetyltransferase [K00626; EC 2.3.1.9]
- MOC_1611: Acetyl-CoA acetyltransferase [K00626; EC 2.3.1.9]
- dctB (MOC_0354): C4-dicarboxylate transport sensor protein DctB [K10125; EC 2.7.13.3]
- MOC_0355: Two component, sigma54 specific, Fis family transcriptional regulator [K10126]
- MOC_3378: Sodium:dicarboxylate symporter DctA [K11103]
- dctA (MOC_2530): Sodium:dicarboxylate symporter DctA [K11103]
- MOC_0352: Sodium:dicarboxylate symporter DctA [K11103]
- rpoN (MOC_2862): RNA polymerase sigma-54 factor RpoN [K03092]
- MOC_2595: Chemotaxis protein methyltransferase CheR [K00575; EC 2.1.1.80]
- MOC_4639: Chemotaxis protein methyltransferase CheR [K00575; EC 2.1.1.80]
- cheR (MOC_5100): Chemotaxis protein methyltransferase CheR/methylesterase CheB [K13924; EC 2.1.1.80, 3.1.1.61]
- MOC_0486: Chemotaxis protein methyltransferase CheR [K13924; EC 2.1.1.80, 3.1.1.61]
- MOC_6109: Methyl-accepting chemotaxis sensory transducer with Pas/Pac sensor [K03406]
- MOC_5897: Methyl-accepting chemotaxis sensory transducer [K03406]
- MOC_4368: Methyl-accepting chemotaxis sensory transducer [K03406]
- MOC_5137: Methyl-accepting chemotaxis sensory transducer [K03406]
- MOC_5237: Methyl-accepting chemotaxis sensory transducer [K03406]
- MOC_5492: Methyl-accepting chemotaxis sensory transducer [K03406]
- MOC_5520: Methyl-accepting chemotaxis sensory transducer [K03406]
- MOC_5524: Methyl-accepting chemotaxis sensory transducer [K03406]
- MOC_5650: Methyl-accepting chemotaxis sensory transducer [K03406]
- MOC_2951: Methyl-accepting chemotaxis sensory transducer with Pas/Pac sensor [K03406]
- MOC_3312: Methyl-accepting chemotaxis sensory transducer [K03406]
- MOC_3336: Methyl-accepting chemotaxis sensory transducer [K03406]
- MOC_3459: Methyl-accepting chemotaxis sensory transducer [K03406]
- MOC_3460: Methyl-accepting chemotaxis sensory transducer [K03406]
- MOC_3661: Methyl-accepting chemotaxis receptor transducer [K03406]
- MOC_0204: Methyl-accepting chemotaxis sensory transducer [K03406]
- MOC_0206: Methyl-accepting chemotaxis sensory transducer with Pas/Pac sensor [K03406]
- MOC_0693: Methyl-accepting chemotaxis sensory transducer with Pas/Pac sensor [K03406]
- MOC_0850: Methyl-accepting chemotaxis sensory transducer with Pas/Pac sensor [K03406]
- MOC_1172: Methyl-accepting chemotaxis sensory transducer [K03406]
- MOC_1331: Methyl-accepting chemotaxis sensory transducer [K03406]
- MOC_3679: Methyl-accepting chemotaxis sensory transducer with Pas/Pac sensor [K03406]
- MOC_2499: Methyl-accepting chemotaxis sensory transducer [K03406]
- MOC_2502: Methyl-accepting chemotaxis sensory transducer [K03406]
- MOC_4052: Methyl-accepting chemotaxis sensory transducer [K03406]
- MOC_2230: Methyl-accepting chemotaxis sensory transducer [K03406]
- MOC_2388: Chemotaxis sensory transducer [K03406]
- MOC_2785: Methyl-accepting chemotaxis sensory transducer with Pas/Pac sensor [K03406]
- MOC_4199: Methyl-accepting chemotaxis sensory transducer [K03406]
- MOC_4963: Methyl-accepting chemotaxis sensory transducer [K03406]
- MOC_2594: Positive regulator of CheA protein CheW [K03408]
- MOC_2596: Positive regulator of CheA protein CheW [K03408]
- cheW (MOC_4642): Positive regulator of CheA protein CheW [K03408]
- MOC_5523: Positive regulator of CheA protein CheW [K03408]
- MOC_5525: Positive regulator of CheA protein CheW [K03408]
- MOC_4643: signal transduction histidine kinase CheA [K03407; EC 2.7.13.3]
- MOC_5522: signal transduction histidine kinase CheA [K03407; EC 2.7.13.3]
- cheA (MOC_2598): signal transduction histidine kinase CheA [K03407; EC 2.7.13.3]
- MOC_4641: Response regulator receiver protein [K03413]
- MOC_1100: Response regulator receiver [K03413]
- MOC_5516: Response regulator receiver protein [K03413]
- MOC_6123: Response regulator receiver protein [K03413]
- MOC_0147: Response regulator receiver protein [K03413]
- cheB (MOC_2599): Chemotaxis response regulator protein-glutamate methylesterase CheB [K03412; EC 3.1.1.61, 3.5.1.44]
- MOC_4640: Chemotaxis response regulator protein-glutamate methylesterase CheB [K03412; EC 3.1.1.61, 3.5.1.44]
- MOC_5526: Chemotaxis response regulator protein-glutamate methylesterase CheB [K03412; EC 3.1.1.61, 3.5.1.44]
- MOC_4249: Multi-sensor signal transduction histidine kinase [K11354; EC 2.7.13.3]
- MOC_4923: Multi-sensor hybrid histidine kinase [K11354; EC 2.7.13.3]
- pleC (MOC_2798): Two-component sensor histidine kinase PleC [K07716; EC 2.7.13.3]
- MOC_2152: signal transduction histidine kinase CheA [K07716; EC 2.7.13.3]
- MOC_2269: Response regulator receiver modulated diguanylate cyclase [K02488; EC 2.7.7.65]
- MOC_5351: signal transduction histidine kinase CheA [K11357; EC 2.7.13.3]
- MOC_2270: Response regulator receiver [K11443]
- MOC_4086: Response regulator receiver protein [K11443]
- MOC_0226: Response regulator receiver protein [K11443]
- MOC_2645: Multi-sensor hybrid histidine kinase [K13587; EC 2.7.13.3]
- MOC_4644: protein of unassigned function [K13588]
- MOC_6155: Two component winged helix family transcriptional regulator [K13584]
- MOC_0042: Response regulator receiver [K13589]
- MOC_4569: Two-component response regulator [K13589]
- MOC_3278: TRAP dicarboxylate transporter, DctM subunit [K11690]
- MOC_5880: PAS/PAC sensor hybrid histidine kinase [K14986; EC 2.7.13.3]
- MOC_4581: PAS/PAC sensor hybrid histidine kinase [K14986; EC 2.7.13.3]
- MOC_0304: PAS/PAC sensor hybrid histidine kinase [K14986; EC 2.7.13.3]
- MOC_2989: PAS/PAC sensor hybrid histidine kinase [K14986; EC 2.7.13.3]
- MOC_5879: Two-component nitrogen fixation transcriptional regulator FixJ [K14987]
- MOC_4582: Two component LuxR family transcriptional regulator [K14987]
- fixJ (MOC_2990): Two-component nitrogen fixation transcriptional regulator FixJ [K14987]
- MOC_2991: Response regulator receiver protein [K14987]
- MOC_4586: Crp/Fnr family transcriptional regulator [K15861]
- MOC_2992: Crp/Fnr family transcriptional regulator [K15861]
- MOC_0937: LuxR family transcriptional regulator [K14979]
- MOC_5758: Two component, sigma54 specific, Fis family transcriptional regulator [K10943]
- gltL (MOC_2676): Glutamate Aspartate transport ATP-binding protein GltL [K10004; EC 7.4.2.1]
- MOC_2675: Polar amino acid ABC transporter, inner membrane subunit [K10002]
- MOC_2674: Polar amino acid ABC transporter, inner membrane subunit [K10003]
- MOC_0008: Extracellular solute-binding protein [K10001]
- MOC_2673: Putative extracellular solute-binding protein [K10001]
- MOC_3938: L-asparaginase, type II [K05597; EC 3.5.1.38]
- MOC_2477: Response regulator receiver modulated metal dependent phosphohydrolase [K13815]
- MOC_1999: Response regulator receiver modulated metal dependent phosphohydrolase [K13815]
- MOC_0474: Crp/Fnr family transcriptional regulator [K10914]
- MOC_3057: Cyclic nucleotide-binding protein [K10914]
- MOC_3239: Cyclic nucleotide-binding protein [K10914]
- glsA (MOC_4047): glutaminase A [K01425; EC 3.5.1.2]
- MOC_5032: Integral membrane sensor signal transduction histidine kinase [K15011; EC 2.7.13.3]
- MOC_5031: Two component Fis family transcriptional regulator [K15012]
- pufM (MOC_3176): photosynthetic reaction center M subunit [K08929]
- pufL (MOC_3177): photosynthetic reaction center L subunit [K08928]
- MOC_3178: Light-harvesting LHI, alpha subunit [K08926]
- MOC_3179: Light-harvesting LHI, beta subunit [K08927]
- MOC_2246: Photosynthetic reaction center H subunit [K13991]
- petA (MOC_0619): ubiquinol-cytochrome c reductase, iron-sulfur subunit [K00411; EC 7.1.1.8]
- MOC_0621: Cytochrome c1 [K00413]
- MOC_0620: Cytochrome b/b6 domain-containing protein [K00410, K00412]
- MOC_4171: Cytochrome c class I [K08738]
- MOC_1382: Cytochrome c2 [K08738]
- MOC_0842: Cytochrome c2 [K08738]
- cydA (MOC_5560): Cytochrome bd2 ubiquinol oxidase subunit I [K00425; EC 7.1.1.7]
- MOC_5615: Cytochrome bd2 ubiquinol oxidase subunit I [K00425; EC 7.1.1.7]
- MOC_0201: Cytochrome bd2 ubiquinol oxidase subunit I [K00425; EC 7.1.1.7]
- cydB (MOC_5559): Cytochrome bd2 ubiquinol oxidase subunit II [K00426; EC 7.1.1.7]
- MOC_5616: Cytochrome bd2 ubiquinol oxidase subunit II [K00426; EC 7.1.1.7]
- MOC_0200: cytochrome bd2 ubiquinol oxidase, subunit II [K00426; EC 7.1.1.7]
- MOC_6007: TolC family type I secretion outer membrane protein [K12340]
- MOC_4314: Polysaccharide export protein [K01991]
- MOC_0316: Polysaccharide export protein [K01991]
- MOC_5268: Polysaccharide export protein [K01991]
- MOC_0314: Lipopolysaccharide biosynthesis protein [K16692; EC 2.7.10.3]
- MOC_0307: PAS/PAC sensor signal transduction histidine kinase [K20974; EC 2.7.13.3]
- MOC_1507: PAS/PAC sensor hybrid histidine kinase [K20974; EC 2.7.13.3]
- MOC_4035: PAS/PAC sensor hybrid histidine kinase [K20975; EC 2.7.13.3]
- MOC_3928: Hpt domain-containing protein [K20976]
